Organism: Glycine max
Source: MapMan bin assignment (PLAZA 5.0)

Component (2):
LOC732616, LOC100780887

Component (2):
- LOC100811742 (protein CYCLOPS)
- LOC100813541 (protein CYCLOPS)

MapMan bin: External stimuli response > symbiont > symbiosis signalling pathway > CCaMK-IPD3 kinase complex
Identifier: 26.10.1.5
Parent bin: External stimuli response > symbiont > symbiosis signalling pathway
Child terms with annotated genes: External stimuli response > symbiont > symbiosis signalling pathway > CCaMK-IPD3 kinase complex > component CCaMK (2); External stimuli response > symbiont > symbiosis signalling pathway > CCaMK-IPD3 kinase complex > component IPD3/CYCLOPS (2)
